Butanoate metabolism in Kitasatospora aureofaciens DM 1
Subsystem of EMBL GEMs Kitasatospora aureofaciens DM 1, a genome-scale metabolic model of Kitasatospora aureofaciens DM 1. It holds 3 reactions and 4 genes.
The model file names no subsystems; reactions are grouped by the subsystem or pathway that their identifiers have in BiGG, VMH, KEGG or MetaCyc, so a group may be only a fragment of its pathway.

- NAD+ + R Acetoin => H+ + NADH + Diacetyl in the cytosol. Acetoin dehydrogenase (EC 1.1.1.303), encoded by IE236_RS20575 [WP_030283188_1].
- NADP+ + R Acetoin => H+ + NADPH + Diacetyl in the cytosol. Acetoin dehydrogenase, encoded by IE236_RS20575 [WP_030283188_1].
- CO2 + H2O <=> H+ + Bicarbonate in the cytosol. HCO3 equilibration reaction (EC 4.2.1.1), encoded by IE236_RS05115 [WP_030282876_1] or IE236_RS32005 [WP_030556071_1] or IE236_RS22425 [WP_078938824_1] (can also be spontaneous).

Genes: IE236_RS20575, IE236_RS05115, IE236_RS32005, IE236_RS22425